S-adenosylmethioninamine biosynthesis in Fusarium venenatum

Class: Amine and polyamine biosynthesis. Proteins placed by automatic annotation (unreviewed entries).

Other members. Genes: A0A2L2T4M4
